Tetrahydrofolate interconversion in Vagococcus bubulae

Class: One-carbon metabolism. Proteins placed by automatic annotation (unreviewed entries).

Member: glycine hydroxymethyltransferase (EC 2.1.2.1). Genes: glyA (CBF36_06500, A0A429ZKS1)
  (6R)-5,10-methylene-5,6,7,8-tetrahydrofolate + glycine + H2O = (6S)-5,6,7,8-tetrahydrofolate + L-serine [RHEA:15481]
Member: formate--tetrahydrofolate ligase (EC 6.3.4.3). Genes: fhs (CBF36_07240, A0A429ZIU8)
  (6S)-5,6,7,8-tetrahydrofolate + formate + ATP = (6R)-10-formyltetrahydrofolate + ADP + phosphate [RHEA:20221]
Member: methylenetetrahydrofolate dehydrogenase (NADP(+)) (EC 1.5.1.5); methenyltetrahydrofolate cyclohydrolase (EC 3.5.4.9). Genes: folD (CBF36_04865, A0A429ZMC2)
  (6R)-5,10-methylene-5,6,7,8-tetrahydrofolate + NADP(+) = (6R)-5,10-methenyltetrahydrofolate + NADPH [RHEA:22812]
  (6R)-5,10-methenyltetrahydrofolate + H2O = (6R)-10-formyltetrahydrofolate + H(+) [RHEA:23700]
